Isoprenoid biosynthesis in Polymorphum gilvum SL003B-26A1

Genome GCF_000192745.1 (Alphaproteobacteria); 12 of 18 orthologous groups present.

- GlpA, Glycerol-3-phosphate dehydrogenase (COG0578; EC 1.1.5.3): SL003B_RS05385 (WP_013651810.1, 538 aa)
  a quinone + sn-glycerol 3-phosphate = dihydroxyacetone phosphate + a quinol
- GpsA, Glycerol-3-phosphate dehydrogenase (COG0240; EC 1.1.1.94): SL003B_RS01850 (WP_013651131.1, 335 aa)
  (1) sn-glycerol 3-phosphate + NAD(+) = dihydroxyacetone phosphate + NADH + H(+). (2) sn-glycerol 3-phosphate + NADP(+) = dihydroxyacetone phosphate + NADPH + H(+)
- HMG1, Hydroxymethylglutaryl-CoA reductase (COG1257; EC 1.1.1.34): SL003B_RS16385 (WP_013653978.1, 425 aa)
  (R)-mevalonate + 2 NADP(+) + CoA = (3S)-3-hydroxy-3-methylglutaryl-CoA + 2 NADPH + 2 H(+)
- Idi, Isopentenyldiphosphate isomerase (COG1443; EC 5.3.3.2): SL003B_RS10235 (WP_013652766.1, 175 aa)
  isopentenyl diphosphate = dimethylallyl diphosphate
- LldD, Isopentenyl-diphosphate delta-isomerase (COG1304; EC 5.3.3.2): SL003B_RS15980 (WP_013653901.1, 384 aa)
  isopentenyl diphosphate = dimethylallyl diphosphate
- Dxr, 1-deoxy-D-xylulose 5-phosphate reductoisomerase (COG0743; EC 1.1.1.267): SL003B_RS10630 (WP_013652842.1, 407 aa)
  2-C-methyl-D-erythritol 4-phosphate + NADP(+) = 1-deoxy-D-xylulose 5-phosphate + NADPH + H(+)
- IspA, Geranylgeranyl pyrophosphate synthase (COG0142; EC 2.5.1.10): SL003B_RS01055 (WP_013650973.1, 303 aa), SL003B_RS08115 (WP_085997599.1, 311 aa)
  isopentenyl diphosphate + (2E)-geranyl diphosphate = (2E,6E)-farnesyl diphosphate + diphosphate
- IspD, 2-C-methyl-D-erythritol 4-phosphate cytidylyltransferase (COG1211; EC 2.7.7.60): SL003B_RS11680 (WP_013653050.1, 410 aa)
  2-C-methyl-D-erythritol 4-phosphate + CTP + H(+) = 4-CDP-2-C-methyl-D-erythritol + diphosphate
- IspE, 4-diphosphocytidyl-2-C-methyl-D-erythritol 2-phosphate synthase (COG1947; EC 2.7.1.148): SL003B_RS08120 (WP_049792657.1, 300 aa)
  4-CDP-2-C-methyl-D-erythritol + ATP = 4-CDP-2-C-methyl-D-erythritol 2-phosphate + ADP + H(+)
- IspF, 2-C-methyl-D-erythritol 2,4-cyclodiphosphate synthase (COG0245; EC 4.6.1.12): SL003B_RS11680 (WP_013653050.1, 410 aa)
  4-CDP-2-C-methyl-D-erythritol 2-phosphate = 2-C-methyl-D-erythritol 2,4-cyclic diphosphate + CMP
- IspG, 4-hydroxy-3-methylbut-2-enyl diphosphate synthase IspG/GcpE (COG0821; EC 1.17.7.1;EC 1.17.7.3): SL003B_RS01650 (WP_013651091.1, 425 aa)
  (2E)-4-hydroxy-3-methylbut-2-enyl diphosphate + 2 oxidized [2Fe-2S]-[ferredoxin] + H2O = 2-C-methyl-D-erythritol 2,4-cyclic diphosphate + 2 reduced [2Fe-2S]-[ferredoxin] + H(+); (2E)-4-hydroxy-3-methylbut-2-enyl diphosphate + oxidized [flavodoxin] + H2O + 2 H(+) = 2-C-methyl-D-erythritol 2,4-cyclic diphosphate + reduced [flavodoxin]
- IspH, 4-Hydroxy-3-methylbut-2-enyl diphosphate reductase IspH (COG0761; EC 1.17.7.4): SL003B_RS17060 (WP_013654112.1, 341 aa)
  (1) isopentenyl diphosphate + 2 oxidized [2Fe-2S]-[ferredoxin] + H2O = (2E)-4-hydroxy-3-methylbut-2-enyl diphosphate + 2 reduced [2Fe-2S]-[ferredoxin] + 2 H(+). (2) dimethylallyl diphosphate + 2 oxidized [2Fe-2S]-[ferredoxin] + H2O = (2E)-4-hydroxy-3-methylbut-2-enyl diphosphate + 2 reduced [2Fe-2S]-[ferredoxin] + 2 H(+)
Not found in this genome: DAK1 (COG2376), GldA (COG0371), PksG (COG3425), ERG12 (COG1577), ERG8 (COG3890), MVD1 (COG3407)
